A KEGG organism pathway
Organism: Pseudoalteromonas xiamenensis (Prokaryotes > Bacteria > other Gammaproteobacteria > Pseudoalteromonas)
The steps and any description are KEGG's general ones. This genome's genes are matched to them by orthology.

Reactions
- trans-3-Chloro-2-propene-1-ol => trans-3-Chloroallyl aldehyde. trans-3-Chloro-2-propene-1-ol + NAD+ <=> trans-3-Chloroallyl aldehyde + NADH + H+ (R05233, EC 1.1.1.1). Catalysed by S-(hydroxymethyl)glutathione dehydrogenase / alcohol dehydrogenase: J5O05_21245.
- cis-3-Chloro-2-propene-1-ol => cis-3-Chloroallyl aldehyde. cis-3-Chloro-2-propene-1-ol + NAD+ <=> cis-3-Chloroallyl aldehyde + NADH + H+ (R05234, EC 1.1.1.1). Catalysed by S-(hydroxymethyl)glutathione dehydrogenase / alcohol dehydrogenase: J5O05_21245.

The pathway described above: Chloroalkane and chloroalkene degradation - Pseudoalteromonas xiamenensis
KEGG pathway pxi00625
Class: Metabolism > Xenobiotics biodegradation and metabolism
